Organism: Cenchrus purpureus
Source: MapMan bin assignment (PLAZA 5.0)

Genes assigned to this bin (2):
- GWHGAORA037090
- GWHGAORA012127

MapMan bin: Cell wall organisation > cutin and suberin > export > cuticular lipid transfer accessory factor (LTPG)
Identifier: 21.9.4.4
Parent bin: Cell wall organisation > cutin and suberin > export
